# RNA processing > pre-mRNA splicing > spliceosome assembly and disassembly > RNA helicase activities > RNA helicase (Sub2)

Organism: Physcomitrium patens
Source: MapMan bin assignment (PLAZA 5.0)

Genes assigned to this bin (2):
- LOC112288679 (DEAD-box ATP-dependent RNA helicase 15)
- LOC112284780 (DEAD-box ATP-dependent RNA helicase 15)

Identifier: 16.2.7.1.1
Parent bin: RNA processing > pre-mRNA splicing > spliceosome assembly and disassembly > RNA helicase activities
